A KEGG organism pathway
Organism: Camelus bactrianus (Bactrian camel) (Eukaryotes > Animals > Mammals > Artiodactyla)
Derived from the reference map by orthology, which does not show that the pathway is active here.

[Interactions and regulation (reference wiring, genes placed by orthology)]
- CD80/CD86 activates CD28.
- FASLG activates FAS.

[Genes]
- GAD2 (105076792): glutamate decarboxylase 2 [K01580; EC 4.1.1.15]
- 105073990: glutamate decarboxylase 1-like [K01580; EC 4.1.1.15]
- GAD1 (105065117): glutamate decarboxylase 1 [K01580; EC 4.1.1.15]
- PTPRN2 (105075232): receptor-type tyrosine-protein phosphatase N2 [K07817; EC 3.1.3.48]
- PTPRN (105064044): receptor-type tyrosine-protein phosphatase-like N [K07817; EC 3.1.3.48]
- CPE (105079738): carboxypeptidase E [K01294; EC 3.4.17.10]
- HSPD1 (105082327): 60 kDa heat shock protein, mitochondrial [K04077; EC 5.6.1.7]
- ICA1 (105082540): islet cell autoantigen 1 isoform X1 [K19863]
- 105064235: MHC class II antigen [K06752]
- 105064238: MHC class II antigen [K06752]
- 105064239: MHC class II antigen [K06752]
- 105064245: MHC class II antigen [K06752]
- 105064246: MHC class II antigen [K06752]
- 105064247: MHC class II antigen [K06752]
- 105064248: MHC class II antigen [K06752]
- 105064249: MHC class II antigen [K06752]
- 105064250: MHC class II antigen [K06752]
- 105064272: MHC class II antigen [K06752]
- 105064273: MHC class II antigen [K06752]
- 105064275: MHC class II antigen [K06752]
- 105064276: MHC class II antigen [K06752]
- 105071695: MHC class II antigen [K06752]
- CD80 (105081591): T-lymphocyte activation antigen CD80 isoform X1 [K05412]
- CD86 (105081617): T-lymphocyte activation antigen CD86 isoform X1 [K05413]
- CD28 (105082279): T-cell-specific surface glycoprotein CD28 [K06470]
- IL12A (105066646): interleukin-12 subunit alpha [K05406]
- IL12B (105065241): interleukin-12 subunit beta [K05425]
- IL2 (105067115): interleukin-2 [K05429]
- IFNG (105081344): interferon gamma [K04687]
- 105074080: HLA class I histocompatibility antigen, alpha chain G-like isoform X1 [K06751]
- 105074082: patr class I histocompatibility antigen, A-2 alpha chain-like [K06751]
- 105074083: LOW QUALITY PROTEIN: histocompatibility antigen-related [K06751]
- 105074084: BOLA class I histocompatibility antigen, alpha chain BL3-7-like [K06751]
- 105074117: saoe class I histocompatibility antigen, A alpha chain-like isoform X1 [K06751]
- 105065248: HLA class I histocompatibility antigen, Cw-8 alpha chain-like [K06751]
- 105061640: putative HLA class I histocompatibility antigen, alpha chain H [K06751]
- FASLG (105070302): tumor necrosis factor ligand superfamily member 6 isoform X1 [K04389]
- FAS (105081852): tumor necrosis factor receptor superfamily member 6 isoform X1 [K04390]
- PRF1 (105066382): perforin-1 [K07818]
- 105075274: granzyme B-like [K01353; EC 3.4.21.79]
- 105068826: mast cell protease 1A-like [K01353; EC 3.4.21.79]
- LTA (105074075): lymphotoxin-alpha [K05468]
- TNF (105074074): tumor necrosis factor [K03156]
- IL1A (105072138): interleukin-1 alpha [K04383]
- IL1B (105072137): interleukin-1 beta [K04519]

[Compounds on the reference map, across all species]
Hydrogen peroxide; Nitric oxide; Superoxide

Name of this pathway: Type I diabetes mellitus - Camelus bactrianus (Bactrian camel)
KEGG pathway cbai04940
Class: Human Diseases > Endocrine and metabolic disease

Type I diabetes mellitus is a disease that results from autoimmune destruction of the insulin-producing beta-cells. Certain beta-cell proteins act as autoantigens after being processed by antigen-presenting cell (APC), such as macrophages and dendritic cells, and presented in a complex with MHC-II molecules on the surface of the APC. Then immunogenic signals from APC activate CD4+ T cells, predominantly of the Th1 subset. Antigen-activated Th1 cells produce IL-2 and IFNgamma. They activate macrophages and cytotoxic CD8+ T cells, and these effector cells may kill islet beta-cells by one or both of two types of mechanisms: (1) direct interactions of antigen-specific cytotoxic T cells with a beta-cell autoantigen-MHC-I complex on the beta-cell, and (2) non-specific inflammatory mediators, such as free radicals/oxidants and cytokines (IL-1, TNFalpha, TNFbeta, IFNgamma). Type I diabetes is a polygenic disease. One of the principle determining genetic factors in diabetes incidence is the inheritance of mutant MHC-II alleles. Another plausible candidate gene is the insulin gene.

[Related pathways]
- Apoptosis; T cell receptor signaling pathway
